A KEGG organism pathway
Organism: Brassica rapa (field mustard) (Eukaryotes > Plants > Eudicots > Mustard family)
Projected from a reference pathway through KEGG orthologs, so not all of it need apply to this organism.

## Reaction sequence 1 (genes listed for only part of it)
(1) (S)-2,3-Epoxysqualene <=> Cycloartenol (R03200, EC 5.4.99.8). Catalysed by cycloartenol synthase: 103828738, 103860345.
(2) Cycloartenol => 24-Methylidenecycloartanol. Cycloartenol + S-Adenosyl-L-methionine <=> 24-Methylidenecycloartanol + S-Adenosyl-L-homocysteine (R07481, EC 2.1.1.41). Catalysed by sterol 24-C-methyltransferase: 103850891, 103856028.
(3) 24-Methylidenecycloartanol => 3beta-Hydroxy-4beta,14alpha-dimethyl-9beta,19-cyclo-5alpha-ergost-24(24(1))-en-4alpha-carboxylate. 24-Methylidenecycloartanol + 6 Ferrocytochrome b5 + 3 Oxygen + 6 H+ <=> 3beta-Hydroxy-4beta,14alpha-dimethyl-9beta,19-cyclo-5alpha-ergost-24(24(1))-en-4alpha-carboxylate + 6 Ferricytochrome b5 + 4 H2O (R12377, EC 1.14.18.10). Catalysed by plant 4,4-dimethylsterol C-4alpha-methyl-monooxygenase: 103860313, 103860261, 103853483.
(4) 3beta-Hydroxy-4beta,14alpha-dimethyl-9beta,19-cyclo-5alpha-ergost-24(24(1))-en-4alpha-carboxylate => Cycloeucalenone. 3beta-Hydroxy-4beta,14alpha-dimethyl-9beta,19-cyclo-5alpha-ergost-24(24(1))-en-4alpha-carboxylate + NAD+ <=> Cycloeucalenone + NADH + CO2 + H+ (R12371, EC 1.1.1.418). Catalysed by plant 3beta-hydroxysteroid-4alpha-carboxylate 3-dehydrogenase: 103842157, 103866715, 103843901.
(5) Cycloeucalenone => Cycloeucalenol. Reaction R12399. No gene is listed for this step.
(6) Cycloeucalenol <=> Obtusifoliol (R03775, EC 5.5.1.9). Catalysed by cycloeucalenol cycloisomerase: 103842220, 103858451.
(7) Obtusifoliol => 4alpha-Methyl-5alpha-ergosta-8,14,24(28)-trien-3beta-ol. Obtusifoliol + 3 [Reduced NADPH---hemoprotein reductase] + 3 Oxygen <=> 4alpha-Methyl-5alpha-ergosta-8,14,24(28)-trien-3beta-ol + Formate + 3 [Oxidized NADPH---hemoprotein reductase] + 4 H2O (R05731, EC 1.14.14.154). Catalysed by sterol 14alpha-demethylase: 103842743, 103836218, 103871918.
(8) 4alpha-Methyl-5alpha-ergosta-8,14,24(28)-trien-3beta-ol => 4alpha-Methylfecosterol. 4alpha-Methyl-5alpha-ergosta-8,14,24(28)-trien-3beta-ol + NADPH + H+ <=> 4alpha-Methylfecosterol + NADP+ (R07483, EC 1.3.1.70). Catalysed by Delta14-sterol reductase: 103872154, 103850274.
(9) 4alpha-Methylfecosterol <=> 24-Methylenelophenol (R07484, EC 5.3.3.5). Catalysed by cholestenol Delta-isomerase: 103829457, 103872807.
(10) 24-Methylenelophenol => 24-Ethylidenelophenol. S-Adenosyl-L-methionine + 24-Methylenelophenol <=> S-Adenosyl-L-homocysteine + 24-Ethylidenelophenol (R05776, EC 2.1.1.143). Catalysed by 24-methylenesterol C-methyltransferase: 103832055, 108870355, 117125925.
(11) 24-Ethylidenelophenol => 4alpha-Carboxy-stigmasta-7,24(24(1))-dien-3beta-ol. 24-Ethylidenelophenol + 6 Ferrocytochrome b5 + 3 Oxygen + 6 H+ <=> 4alpha-Carboxy-stigmasta-7,24(24(1))-dien-3beta-ol + 6 Ferricytochrome b5 + 4 H2O (R12379, EC 1.14.18.11). Catalysed by plant 4alpha-monomethylsterol monooxygenase: 103843947, 103836444, 103864965.
(12) 4alpha-Carboxy-stigmasta-7,24(24(1))-dien-3beta-ol => Avenastenone. 4alpha-Carboxy-stigmasta-7,24(24(1))-dien-3beta-ol + NAD+ <=> Avenastenone + NADH + CO2 + H+ (R12376, EC 1.1.1.418). Catalysed by plant 3beta-hydroxysteroid-4alpha-carboxylate 3-dehydrogenase: 103842157, 103866715, 103843901.
(13) Avenastenone => Delta7-Avenasterol. Reaction R12401. No gene is listed for this step.
(14) Delta7-Avenasterol => 5-Dehydroavenasterol. Delta7-Avenasterol + 2 Ferrocytochrome b5 + Oxygen + 2 H+ <=> 5-Dehydroavenasterol + 2 Ferricytochrome b5 + 2 H2O (R07486, EC 1.14.19.20). Catalysed by Delta7-sterol 5-desaturase: 103843392, 103843402, 103858971, 103858974, 103870908.
(15) 5-Dehydroavenasterol <=> Isofucosterol (R07487, EC 1.3.1.21). Catalysed by 7-dehydrocholesterol reductase: 103848761, 103832876.
(16) Isofucosterol => beta-Sitosterol. Isofucosterol + NADPH + H+ <=> beta-Sitosterol + NADP+ (R07488, EC 1.3.1.-). Catalysed by Delta24-sterol reductase: 103869418, 103836950.
(17) From the product of step 9: 24-Methylenelophenol => 3beta-Hydroxyergosta-7,24(24(1))-dien-4alpha-carboxylate. 24-Methylenelophenol + 6 Ferrocytochrome b5 + 3 Oxygen + 6 H+ <=> 3beta-Hydroxyergosta-7,24(24(1))-dien-4alpha-carboxylate + 6 Ferricytochrome b5 + 4 H2O (R12378, EC 1.14.18.11). Catalysed by plant 4alpha-monomethylsterol monooxygenase: 103843947, 103836444, 103864965.
(18) 3beta-Hydroxyergosta-7,24(24(1))-dien-4alpha-carboxylate => Episterone. 3beta-Hydroxyergosta-7,24(24(1))-dien-4alpha-carboxylate + NAD+ <=> Episterone + NADH + CO2 + H+ (R12375, EC 1.1.1.418). Catalysed by plant 3beta-hydroxysteroid-4alpha-carboxylate 3-dehydrogenase: 103842157, 103866715, 103843901.
(19) Episterone => Episterol. Reaction R12400. No gene is listed for this step.
(20) Episterol => 5-Dehydroepisterol. Episterol + 2 Ferrocytochrome b5 + Oxygen + 2 H+ <=> 5-Dehydroepisterol + 2 Ferricytochrome b5 + 2 H2O (R07491, EC 1.14.19.20). Catalysed by Delta7-sterol 5-desaturase: 103843392, 103843402, 103858971, 103858974, 103870908.
(21) 5-Dehydroepisterol <=> 24-Methylenecholesterol (R07492, EC 1.3.1.21). Catalysed by 7-dehydrocholesterol reductase: 103848761, 103832876.
(22) 24-Methylenecholesterol => Campesterol. 24-Methylenecholesterol + NADPH + H+ <=> Campesterol + NADP+ (R07493, EC 1.3.1.-). Catalysed by Delta24-sterol reductase: 103869418, 103836950.

## Reaction sequence 2 (genes listed for only part of it)
(1) trans,trans-Farnesyl diphosphate => Presqualene diphosphate. 2 trans,trans-Farnesyl diphosphate <=> Diphosphate + Presqualene diphosphate (R00702, EC 2.5.1.21). Catalysed by farnesyl-diphosphate farnesyltransferase: 103836007, 103836099, 103834400, 103862364.
(2) Presqualene diphosphate => Squalene. Presqualene diphosphate + NADPH + H+ <=> Diphosphate + Squalene + NADP+ (R02872, EC 2.5.1.21). Catalysed by farnesyl-diphosphate farnesyltransferase: 103836007, 103836099, 103834400, 103862364.
(3) Squalene => (S)-2,3-Epoxysqualene. Squalene + Oxygen + [Reduced NADPH---hemoprotein reductase] <=> (S)-2,3-Epoxysqualene + [Oxidized NADPH---hemoprotein reductase] + H2O (R02874, EC 1.14.14.17). Catalysed by squalene monooxygenase: 103857940, 103865842, 103854876, 103854873, 103874805, 103842601, 103874288, 103838611, 103854874, 103864397, 103863546.
(4) (S)-2,3-Epoxysqualene => Lanosterol. Reaction R03199. No gene is listed for this step.
(5) Lanosterol => 4,4-Dimethyl-5alpha-cholesta-8,14,24-trien-3beta-ol. Lanosterol + 3 [Reduced NADPH---hemoprotein reductase] + 3 Oxygen <=> 4,4-Dimethyl-5alpha-cholesta-8,14,24-trien-3beta-ol + Formate + 3 [Oxidized NADPH---hemoprotein reductase] + 4 H2O (R05640, EC 1.14.14.154). Catalysed by sterol 14alpha-demethylase: 103842743, 103836218, 103871918.
(6) 4,4-Dimethyl-5alpha-cholesta-8,14,24-trien-3beta-ol => 14-Demethyllanosterol. 14-Demethyllanosterol + NADP+ <=> 4,4-Dimethyl-5alpha-cholesta-8,14,24-trien-3beta-ol + NADPH + H+ (R05639, EC 1.3.1.70). Catalysed by Delta14-sterol reductase: 103872154, 103850274.
(7) 14-Demethyllanosterol => 4alpha-Methylzymosterol-4-carboxylate. Reaction R07509. No gene is listed for this step.
(8) 4alpha-Methylzymosterol-4-carboxylate => 3-Keto-4-methylzymosterol. Reaction R07494. No gene is listed for this step.
(9) 3-Keto-4-methylzymosterol => 4alpha-Methylzymosterol. Reaction R07495. No gene is listed for this step.
(10) 4alpha-Methylzymosterol => 4alpha-Carboxy-5alpha-cholesta-8,24-dien-3beta-ol. Reaction R12403. No gene is listed for this step.
(11) 4alpha-Carboxy-5alpha-cholesta-8,24-dien-3beta-ol => Zymosterone. Reaction R12404. No gene is listed for this step.
(12) Zymosterone => Zymosterol. Reaction R12405. No gene is listed for this step.
(13) Zymosterol <=> 5alpha-Cholest-8-en-3beta-ol. Zymosterol + NADPH + H+ <=> 5alpha-Cholest-8-en-3beta-ol + NADP+ (R07498, EC 1.3.1.72). Catalysed by Delta24-sterol reductase: 103869418, 103836950.
(14) 5alpha-Cholest-8-en-3beta-ol => Lathosterol. Lathosterol <=> 5alpha-Cholest-8-en-3beta-ol (R03353, EC 5.3.3.5). Catalysed by cholestenol Delta-isomerase: 103829457, 103872807.
(15) Lathosterol => 7-Dehydrocholesterol. Lathosterol + 2 Ferrocytochrome b5 + Oxygen + 2 H+ <=> 7-Dehydrocholesterol + 2 Ferricytochrome b5 + 2 H2O (R07215, EC 1.14.19.20). Catalysed by Delta7-sterol 5-desaturase: 103843392, 103843402, 103858971, 103858974, 103870908.
(16) 7-Dehydrocholesterol => Cholesterol. Cholesterol + NAD+ <=> 7-Dehydrocholesterol + NADH + H+ (R01451, EC 1.3.1.21). Catalysed by 7-dehydrocholesterol reductase: 103848761, 103832876. Alternatively: Cholesterol + NADP+ <=> 7-Dehydrocholesterol + NADPH + H+ (R01456, EC 1.3.1.21). Catalysed by 7-dehydrocholesterol reductase: 103848761, 103832876.

## Further reactions
* Zymosterol => Fecosterol. S-Adenosyl-L-methionine + Zymosterol <=> S-Adenosyl-L-homocysteine + Fecosterol (R04427, EC 2.1.1.41). Catalysed by sterol 24-C-methyltransferase: 103850891, 103856028.
* beta-Sitosterol => Stigmasterol. beta-Sitosterol + NADPH + H+ + Oxygen <=> Stigmasterol + NADP+ + 2 H2O (R07489, EC 1.14.19.41). Catalysed by sterol 22-desaturase: 103867449, 103865343.
* Episterol => 5,7,24(28)-Ergostatrienol. Episterol + 2 Ferrocytochrome b5 + Oxygen + 2 H+ <=> 5,7,24(28)-Ergostatrienol + 2 Ferricytochrome b5 + 2 H2O (R07505). Catalysed by Delta7-sterol 5-desaturase: 103843392, 103843402, 103858971, 103858974, 103870908.
* 24-Methylenecholesterol => 24-epi-Campesterol. 24-Methylenecholesterol + NADPH + H+ <=> 24-epi-Campesterol + NADP+ (R11096, EC 1.3.1.-). Catalysed by Delta24-sterol reductase: 103869418, 103836950.
* 24-epi-Campesterol => Brassicasterol. 24-epi-Campesterol + NADPH + H+ + Oxygen <=> Brassicasterol + NADP+ + 2 H2O (R11097, EC 1.14.19.41). Catalysed by sterol 22-desaturase: 103867449, 103865343.
* Lanosterol <=> 24,25-Dihydrolanosterol. Lanosterol + NADPH + H+ <=> 24,25-Dihydrolanosterol + NADP+ (R03689, EC 1.3.1.72). Catalysed by Delta24-sterol reductase: 103869418, 103836950.
* Lanosterol => 4,4-Dimethyl-5alpha-cholesta-8,14,24-trien-3beta-ol. Lanosterol + 6 Reduced ferredoxin + 6 H+ + 3 Oxygen <=> 4,4-Dimethyl-5alpha-cholesta-8,14,24-trien-3beta-ol + Formate + 6 Oxidized ferredoxin + 4 H2O (R12323, EC 1.14.15.36). Catalysed by sterol 14alpha-demethylase: 103842743, 103836218, 103871918.
* 14-Demethyllanosterol <=> 4,4-Dimethyl-5alpha-cholesta-8-en-3beta-ol. 14-Demethyllanosterol + NADPH + H+ <=> 4,4-Dimethyl-5alpha-cholesta-8-en-3beta-ol + NADP+ (R07499, EC 1.3.1.72). Catalysed by Delta24-sterol reductase: 103869418, 103836950.
* Zymosterol <=> 5alpha-Cholesta-7,24-dien-3beta-ol (R04804, EC 5.3.3.5). Catalysed by cholestenol Delta-isomerase: 103829457, 103872807.
* 7-Dehydrodesmosterol <=> 7-Dehydrocholesterol. 7-Dehydrodesmosterol + NADPH + H+ <=> 7-Dehydrocholesterol + NADP+ (R07507, EC 1.3.1.72). Catalysed by Delta24-sterol reductase: 103869418, 103836950.
* Lathosterol <=> 5alpha-Cholesta-7,24-dien-3beta-ol. Lathosterol + NADP+ <=> 5alpha-Cholesta-7,24-dien-3beta-ol + NADPH + H+ (R05703, EC 1.3.1.72). Catalysed by Delta24-sterol reductase: 103869418, 103836950.
* Cholesterol <=> Desmosterol. Cholesterol + NADP+ <=> Desmosterol + H+ + NADPH (R01457, EC 1.3.1.72). Catalysed by Delta24-sterol reductase: 103869418, 103836950.
* Cholesterol ester => Cholesterol. Cholesterol ester + H2O <=> Cholesterol + Fatty acid (R01462, EC 3.1.1.13). Catalysed by lysosomal acid lipase/cholesteryl ester hydrolase: LOC103828480 (103828480); TAG lipase / steryl ester hydrolase / phospholipase A2 / LPA acyltransferase: 103847336, 103850528, 103830087, 103855549.

## Compounds on the reference map, across all species
Cholesterol; trans,trans-Farnesyl diphosphate; Squalene; (S)-2,3-Epoxysqualene; 7-Dehydrocholesterol; Lathosterol; Calcidiol; Calcitriol; Ergosterol; Lanosterol; beta-Sitosterol; Campesterol; Desmosterol; Cycloartenol; Obtusifoliol; Cycloeucalenol; Cholesterol ester; Presqualene diphosphate; 5alpha-Cholest-8-en-3beta-ol; Fecosterol; 4alpha-Methylzymosterol; 7-Dehydrodesmosterol; 14-Demethyllanosterol; 24,25-Dihydrolanosterol; Zymosterol; 5alpha-Cholesta-7,24-dien-3beta-ol; Ergosta-5,7,22,24(28)-tetraen-3beta-ol; Vitamin D2; Stigmasterol; Vitamin D3; Secalciferol; Brassicasterol; Isofucosterol; 24-Methylidenecycloartanol; 4,4-Dimethyl-5alpha-cholesta-8,14,24-trien-3beta-ol; 4alpha-Methyl-5alpha-ergosta-8,14,24(28)-trien-3beta-ol; 24-Methylenelophenol; 24-Ethylidenelophenol; 4alpha-Methylfecosterol; Episterol; 5-Dehydroepisterol; 24-Methylenecholesterol; Delta7-Avenasterol; 5-Dehydroavenasterol; 4alpha-Methylzymosterol-4-carboxylate; 3-Keto-4-methylzymosterol; 4,4-Dimethyl-5alpha-cholesta-8-en-3beta-ol; Calcitetrol; 24-epi-Campesterol; 4alpha-Carboxy-5alpha-cholesta-8,24-dien-3beta-ol; 3beta-Hydroxy-4beta,14alpha-dimethyl-9beta,19-cyclo-5alpha-ergost-24(24(1))-en-4alpha-carboxylate; 3beta-Hydroxyergosta-7,24(24(1))-dien-4alpha-carboxylate; 4alpha-Carboxy-stigmasta-7,24(24(1))-dien-3beta-ol; Cycloeucalenone; Episterone; Avenastenone; Zymosterone

The pathway described above: Steroid biosynthesis - Brassica rapa (field mustard)
KEGG pathway brp00100
Class: Metabolism > Lipid metabolism

## Modules complete in this genome
* Phytosterol biosynthesis, squalene 2,3-epoxide => campesterol/sitosterol (M00917)

## Related pathways
* Terpenoid backbone biosynthesis; Brassinosteroid biosynthesis
